Methylglyoxal Metabolism in Salinispora tropica CNB 440
Subsystem of EMBL GEMs Salinispora tropica CNB 440, a genome-scale metabolic model of Salinispora tropica CNB 440. It holds 4 reactions and 3 genes.
The model file names no subsystems; reactions are grouped by the subsystem or pathway that their identifiers have in BiGG, VMH, KEGG or MetaCyc, so a group may be only a fragment of its pathway.

1. Hydroxyacylglutathione hydrolase (GLYOX), EC 3.1.2.6
   H2O + (R)-S-Lactoylglutathione => Reduced glutathione + H+ + D-Lactate  (cytosol)
   Genes: WP_012015539.1 or WP_043535312.1

2. Lacaldehyde reductase (R-propane-1,2-diol forming) (LCARR), EC 1.1.1.77
   H+ + D-Lactaldehyde + NADH <=> (R)-Propane-1,2-diol + NAD+  (cytosol)

3. Methylglyoxal synthase (MGSA), EC 4.2.3.3
   Dihydroxyacetone phosphate => Methylglyoxal + Phosphate  (cytosol)
   Genes: none (spontaneous)

4. Aldose reductase (methylglyoxal) (ALR2), EC 1.1.1.-
   H+ + Methylglyoxal + NADPH => Acetol + NADP+  (cytosol)
   Genes: WP_037331507.1

Genes: WP_037331507.1, WP_012015539.1, WP_043535312.1